MapMan bin: Cell wall organisation > Casparian strip formation
Species: Carpinus fangiana
Database: MapMan bin assignment (PLAZA 5.0)
Identifier: 21.10
Parent bin: Cell wall organisation
Child terms with annotated genes: Cell wall organisation > Casparian strip formation > regulatory protein (ESB1) (2); Cell wall organisation > Casparian strip formation > lignin polymerization scaffold protein (CASP) (3)

Cell wall organisation > Casparian strip formation > regulatory protein (ESB1) (2):
- Cfa001545
- Cfa011431

Cell wall organisation > Casparian strip formation > lignin polymerization scaffold protein (CASP) (3):
Cfa008961, Cfa016648, Cfa007579
